# Phytohormone action > gibberellin > biosynthesis > ent-kaurenoic acid oxidase

Organism: Cardamine hirsuta
Source: MapMan bin assignment (PLAZA 5.0)

Genes assigned to this bin (1):
- CARHR187520

Identifier: 11.6.1.4
Parent bin: Phytohormone action > gibberellin > biosynthesis
